Pathway: Styrene degradation - Comamonas kerstersii
KEGG pathway cke00643
Organism: Comamonas kerstersii (Prokaryotes > Bacteria > Betaproteobacteria > Comamonas)
Projected from a reference pathway through KEGG orthologs, so not all of it need apply to this organism.
Class: Metabolism > Xenobiotics biodegradation and metabolism

[Reactions]
4-Fumarylacetoacetate => Fumarate + Acetoacetate. Acetoacetate + Fumarate <=> 4-Fumarylacetoacetate + H2O (R01364, EC 3.7.1.2). Catalysed by fumarylacetoacetase: B5M06_13675; fumarylacetoacetate (FAA) hydrolase: B5M06_07060.
Acrylamide => Acrylic acid. Acrylic acid + Ammonia <=> Acrylamide + H2O (R05551, EC 3.5.1.4). Catalysed by amidase: B5M06_09565.
2-Phenylacetamide => Phenylacetic acid. 2-Phenylacetamide + H2O <=> Phenylacetic acid + Ammonia (R02540, EC 3.5.1.4). Catalysed by amidase: B5M06_09565.
